L-methionine biosynthesis via de novo pathway in Qipengyuania algicida

Class: Amino-acid biosynthesis. Proteins placed by automatic annotation (unreviewed entries).

Sub-pathway: L-homocysteine from O-succinyl-L-homoserine
Step 1 of 1. Genes: metZ (GRI58_08495, A0A845AHE8)
  O-succinyl-L-homoserine + hydrogen sulfide = L-homocysteine + succinate [RHEA:27826]

Sub-pathway: L-homoserine from L-aspartate
Step 1 of 3: aspartate kinase (EC 2.7.2.4). Genes: GRI58_04735 (A0A845AF69)
  L-aspartate + ATP = 4-phospho-L-aspartate + ADP [RHEA:23776]
Step 2 of 3: aspartate-semialdehyde dehydrogenase (EC 1.2.1.11). Genes: asd (GRI58_09410, A0A845AFL8)
  L-aspartate 4-semialdehyde + phosphate + NADP(+) = 4-phospho-L-aspartate + NADPH + H(+) [RHEA:24284]

Sub-pathway: L-methionine from L-homocysteine (MetH route)
Step 1 of 1: methionine synthase (EC 2.1.1.13). Genes: metH (GRI58_03430, A0A845ADW6)
  (6S)-5-methyl-5,6,7,8-tetrahydrofolate + L-homocysteine = (6S)-5,6,7,8-tetrahydrofolate + L-methionine [RHEA:11172]

Sub-pathway: O-acetyl-L-homoserine from L-homoserine
Step 1 of 1: homoserine O-acetyltransferase (EC 2.3.1.31). Genes: metXA (GRI58_13830, A0A845AKB0)
  L-homoserine + acetyl-CoA = O-acetyl-L-homoserine + CoA [RHEA:13701]

Not placed at a step:
Other members. Genes: GRI58_03275 (A0A845ADT5)
